Glycolysis / Gluconeogenesis - Acidovorax facilis
KEGG pathway afac00010
Organism: Acidovorax facilis (Prokaryotes > Bacteria > Betaproteobacteria > Acidovorax)
Genes are placed on KEGG's reference pathway by orthology. The organism may not use every step.
Only part of this genome's gene assignments is listed here.
Class: Metabolism > Carbohydrate metabolism

Glycolysis (Embden-Meyerhof pathway), glucose => pyruvate (module M00001, complete in this genome)
1) alpha-D-Glucose => alpha-D-Glucose 6-phosphate. ATP + alpha-D-Glucose <=> ADP + alpha-D-Glucose 6-phosphate (R01786, EC 2.7.1.2). Catalysed by glucokinase: glk (ACN9MJ_04810).
2) alpha-D-Glucose 6-phosphate <=> D-Fructose 6-phosphate (R13199, EC 5.3.1.9). Catalysed by glucose-6-phosphate isomerase: pgi (ACN9MJ_04825).
3) D-Fructose 6-phosphate => D-Fructose 1,6-bisphosphate. Reaction R00756 or R05805.
4) D-Fructose 1,6-bisphosphate <=> Glycerone phosphate + D-Glyceraldehyde 3-phosphate (R01068, EC 4.1.2.13). Catalysed by fructose-bisphosphate aldolase, class II: fba (ACN9MJ_23590).
5) Glycerone phosphate <=> D-Glyceraldehyde 3-phosphate. D-Glyceraldehyde 3-phosphate <=> Glycerone phosphate (R01015, EC 5.3.1.1). Catalysed by triosephosphate isomerase (TIM): tpiA (ACN9MJ_18150).
6) D-Glyceraldehyde 3-phosphate <=> 3-Phospho-D-glyceroyl phosphate. D-Glyceraldehyde 3-phosphate + Orthophosphate + NAD+ <=> 3-Phospho-D-glyceroyl phosphate + NADH + H+ (R01061, EC 1.2.1.12). Catalysed by glyceraldehyde 3-phosphate dehydrogenase (phosphorylating): gap (ACN9MJ_23660).
7) 3-Phospho-D-glyceroyl phosphate <=> 3-Phospho-D-glycerate. Reaction R01512.
8) 3-Phospho-D-glycerate <=> 2-Phospho-D-glycerate. 2-Phospho-D-glycerate <=> 3-Phospho-D-glycerate (R01518, EC 5.4.2.11). Catalysed by 2,3-bisphosphoglycerate-dependent phosphoglycerate mutase: gpmA (ACN9MJ_19780).
9) 2-Phospho-D-glycerate <=> Phosphoenolpyruvate. 2-Phospho-D-glycerate <=> Phosphoenolpyruvate + H2O (R00658, EC 4.2.1.11). Catalysed by enolase 1/2/3: eno (ACN9MJ_17860).
10) Phosphoenolpyruvate => Pyruvate. ATP + Pyruvate <=> ADP + Phosphoenolpyruvate (R00200, EC 2.7.1.40). Catalysed by pyruvate kinase: pyk (ACN9MJ_23610).

Further reactions
- D-Fructose 1,6-bisphosphate => D-Fructose 6-phosphate. D-Fructose 1,6-bisphosphate + H2O <=> D-Fructose 6-phosphate + Orthophosphate (R00762, EC 3.1.3.11). Catalysed by fructose-1,6-bisphosphatase I: ACN9MJ_15985.
- Pyruvate + Thiamin diphosphate => 2-(alpha-Hydroxyethyl)thiamine diphosphate. Pyruvate + Thiamin diphosphate <=> 2-(alpha-Hydroxyethyl)thiamine diphosphate + CO2 (R00014, EC 1.2.4.1). Catalysed by pyruvate dehydrogenase E1 component: mdeB (ACN9MJ_08795), aceE (ACN9MJ_12100).
- 2-(alpha-Hydroxyethyl)thiamine diphosphate + Enzyme N6-(lipoyl)lysine <=> [Dihydrolipoyllysine-residue acetyltransferase] S-acetyldihydrolipoyllysine + Thiamin diphosphate (R03270, EC 1.2.4.1). Catalysed by pyruvate dehydrogenase E1 component: mdeB, aceE.
- [Dihydrolipoyllysine-residue acetyltransferase] S-acetyldihydrolipoyllysine <=> Acetyl-CoA + Enzyme N6-(dihydrolipoyl)lysine. Acetyl-CoA + Enzyme N6-(dihydrolipoyl)lysine <=> CoA + [Dihydrolipoyllysine-residue acetyltransferase] S-acetyldihydrolipoyllysine (R02569, EC 2.3.1.12). Catalysed by pyruvate dehydrogenase E2 component (dihydrolipoyllysine-residue acetyltransferase): aceF (ACN9MJ_12105).
- beta-D-Glucose => beta-D-Glucose 6-phosphate. ATP + beta-D-Glucose <=> ADP + beta-D-Glucose 6-phosphate (R01600, EC 2.7.1.2). Catalysed by glucokinase: glk.
- alpha-D-Glucose 6-phosphate <=> beta-D-Glucose 6-phosphate (R02739, EC 5.3.1.9). Catalysed by glucose-6-phosphate isomerase: pgi.
- alpha-D-Glucose 6-phosphate <=> beta-D-Fructose 6-phosphate (R02740, EC 5.3.1.9). Catalysed by glucose-6-phosphate isomerase: pgi.
- Acetate => Acetyl-CoA. ATP + Acetate + CoA <=> AMP + Diphosphate + Acetyl-CoA (R00235, EC 6.2.1.1). Catalysed by acetyl-CoA synthetase: acs (ACN9MJ_09385).
- D-Glucose 1-phosphate <=> alpha-D-Glucose 6-phosphate (R00959, EC 5.4.2.2). Catalysed by phosphomannomutase / phosphoglucomutase: ACN9MJ_12430.

Modules complete in this genome
- Glycolysis, core module involving three-carbon compounds (M00002)
- Gluconeogenesis, oxaloacetate => fructose-6P (M00003)
- Glycolysis (Embden-Meyerhof pathway), glucose => pyruvate (M00001)
